Organism: Halalkalibacter akibai JCM 9157. Proteins placed by automatic annotation (unreviewed entries).

Sub-pathway: heme O from protoheme
Step 1 of 1: heme o synthase (EC 2.5.1.141). Genes: ctaB (JCM9157_839, W4QQ76)
  heme b + (2E,6E)-farnesyl diphosphate + H2O = Fe(II)-heme o + diphosphate [RHEA:28070]

Pathway: heme O biosynthesis (porphyrin-containing compound metabolism) in Halalkalibacter akibai JCM 9157.
